Pathway: Base excision repair - Candidatus Sneabacter namystus
KEGG pathway snay03410
Organism: Candidatus Sneabacter namystus (Prokaryotes > Bacteria > Alphaproteobacteria > Sneabacter)
Projected from a reference pathway through KEGG orthologs, so not all of it need apply to this organism.
Only part of this genome's gene assignments is listed here.
Class: Genetic Information Processing > Replication and repair

Genes:
xth (FZC37_01685): exodeoxyribonuclease III [K01142; EC 3.1.11.2]
ligA (FZC37_00625): DNA ligase (NAD+) [K01972; EC 6.5.1.2]
recJ (FZC37_02835): single-stranded-DNA-specific exonuclease [K07462; EC 3.1.-.-]
nth (FZC37_00845): endonuclease III [K10773; EC 3.2.2.-, 4.2.99.18]
